A KEGG organism pathway
Organism: Bacillus rossius redtenbacheri (Eukaryotes > Animals > Insects > other Insecta)
Genes are placed on KEGG's reference pathway by orthology. The organism may not use every step.

Reaction sequence 1:
(1) Dolichyl phosphate => N-Acetyl-D-glucosaminyldiphosphodolichol. UDP-N-acetyl-alpha-D-glucosamine + Dolichyl phosphate <=> UMP + N-Acetyl-D-glucosaminyldiphosphodolichol (R05969, EC 2.7.8.15). Catalysed by UDP-N-acetylglucosamine--dolichyl-phosphate N-acetylglucosaminephosphotransferase: Alg7 (134530928).
(2) N-Acetyl-D-glucosaminyldiphosphodolichol => N,N'-Chitobiosyldiphosphodolichol. UDP-N-acetyl-D-glucosamine + N-Acetyl-D-glucosaminyldiphosphodolichol <=> UDP + N,N'-Chitobiosyldiphosphodolichol (R05970, EC 2.4.1.141). Catalysed by beta-1,4-N-acetylglucosaminyltransferase: Alg13 (134541650); beta-1,4-N-acetylglucosaminyltransferase: Alg14 (134527973).
(3) N,N'-Chitobiosyldiphosphodolichol => (GlcNAc)2 (Man)1 (PP-Dol)1. GDP-D-mannose + N,N'-Chitobiosyldiphosphodolichol <=> GDP + G00003 (R05972, EC 2.4.1.142). Catalysed by beta-1,4-mannosyltransferase: Alg1 (134543282).
(4) (GlcNAc)2 (Man)1 (PP-Dol)1 => (GlcNAc)2 (Man)2 (PP-Dol)1. GDP-D-mannose + G00003 <=> GDP + G00004 (R05973, EC 2.4.1.132). Catalysed by alpha-1,3/alpha-1,6-mannosyltransferase: Alg2 (134532769).
(5) (GlcNAc)2 (Man)2 (PP-Dol)1 => (GlcNAc)2 (Man)3 (PP-Dol)1. GDP-D-mannose + G00004 <=> GDP + G00005 (R06238, EC 2.4.1.257). Catalysed by alpha-1,3/alpha-1,6-mannosyltransferase: Alg2.
(6) (GlcNAc)2 (Man)3 (PP-Dol)1 => (GlcNAc)2 (Man)4 (PP-Dol)1. G00005 + GDP-D-mannose <=> G10526 + GDP (R06127, EC 2.4.1.131). Catalysed by alpha-1,2-mannosyltransferase: Alg11 (134535229).
(7) (GlcNAc)2 (Man)4 (PP-Dol)1 => (GlcNAc)2 (Man)5 (PP-Dol)1. G10526 + GDP-D-mannose <=> G00006 + GDP (R06128, EC 2.4.1.131). Catalysed by alpha-1,2-mannosyltransferase: Alg11.
(8) (GlcNAc)2 (Man)5 (PP-Dol)1 => (GlcNAc)2 (Man)6 (PP-Dol)1. Dolichyl phosphate D-mannose + G00006 <=> Dolichyl phosphate + G10595 (R06258, EC 2.4.1.258). Catalysed by alpha-1,3-mannosyltransferase: Alg3 (134537737).
(9) (GlcNAc)2 (Man)6 (PP-Dol)1 => (GlcNAc)2 (Man)7 (PP-Dol)1. Dolichyl phosphate D-mannose + G10595 <=> Dolichyl phosphate + G10596 (R06259, EC 2.4.1.259). Catalysed by alpha-1,2-mannosyltransferase: Alg9 (134537952).
(10) (GlcNAc)2 (Man)7 (PP-Dol)1 => (GlcNAc)2 (Man)8 (PP-Dol)1. Dolichyl phosphate D-mannose + G10596 <=> Dolichyl phosphate + G10597 (R06260, EC 2.4.1.260). Catalysed by alpha-1,6-mannosyltransferase: Alg12 (134535867).
(11) (GlcNAc)2 (Man)8 (PP-Dol)1 => (GlcNAc)2 (Man)9 (PP-Dol)1. Dolichyl phosphate D-mannose + G10597 <=> Dolichyl phosphate + G00007 (R06261, EC 2.4.1.261). Catalysed by alpha-1,2-mannosyltransferase: Alg9.
(12) From the substrate of step 1: Dolichyl phosphate => Dolichyl beta-D-glucosyl phosphate. UDP-glucose + Dolichyl phosphate <=> UDP + Dolichyl beta-D-glucosyl phosphate (R01005, EC 2.4.1.117). Catalysed by dolichyl-phosphate beta-glucosyltransferase: wol (134536192).
(13) Dolichyl beta-D-glucosyl phosphate + (GlcNAc)2 (Man)9 (PP-Dol)1 => (Glc)1 (GlcNAc)2 (Man)9 (PP-Dol)1. Dolichyl D-glucosyl phosphate + G00007 <=> Dolichyl phosphate + G10598 (R06262, EC 2.4.1.267). Catalysed by alpha-1,3-glucosyltransferase: gny (134530226).
(14) (Glc)1 (GlcNAc)2 (Man)9 (PP-Dol)1 => (Glc)2 (GlcNAc)2 (Man)9 (PP-Dol)1. Dolichyl D-glucosyl phosphate + G10598 <=> Dolichyl phosphate + G10599 (R06263, EC 2.4.1.265). Catalysed by alpha-1,3-glucosyltransferase: xit (134537052).
(15) (Glc)2 (GlcNAc)2 (Man)9 (PP-Dol)1 => (Glc)3 (GlcNAc)2 (Man)9 (PP-Dol)1. Dolichyl D-glucosyl phosphate + G10599 <=> Dolichyl phosphate + G00008 (R06264, EC 2.4.1.256). Catalysed by alpha-1,2-glucosyltransferase: Alg10 (134539455).

Reaction sequence 2:
(1) (Glc)3 (GlcNAc)2 (Man)9 (Asn)1 => (Glc)2 (GlcNAc)2 (Man)9 (Asn)1. H2O + G00009 <=> beta-D-Glucose + G00171 (R05979, EC 3.2.1.106). Catalysed by mannosyl-oligosaccharide glucosidase: GCS1 (134538351).
(2) (Glc)2 (GlcNAc)2 (Man)9 (Asn)1 => (Glc)1 (GlcNAc)2 (Man)9 (Asn)1. H2O + G00171 <=> D-Glucose + G00010 (R05980, EC 3.2.1.207). Catalysed by mannosyl-oligosaccharide alpha-1,3-glucosidase: GCS2alpha (134539497).
(3) (Glc)1 (GlcNAc)2 (Man)9 (Asn)1 => (GlcNAc)2 (Man)9 (Asn)1. H2O + G00010 <=> D-Glucose + G00011 (R05981, EC 3.2.1.207). Catalysed by mannosyl-oligosaccharide alpha-1,3-glucosidase: GCS2alpha.
(4) (GlcNAc)2 (Man)9 (Asn)1 => (GlcNAc)2 (Man)8 (Asn)1. H2O + G00011 <=> D-Mannose + G10694 (R06722, EC 3.2.1.209). Catalysed by endoplasmic reticulum Man9GlcNAc2 1,2-alpha-mannosidase: alpha-Man-Ib (134533907).
(5) (GlcNAc)2 (Man)8 (Asn)1 => (GlcNAc)2 (Man)5 (Asn)1. G10694 + 3 H2O <=> G00012 + 3 D-Mannose (R12479, EC 3.2.1.113). Catalysed by mannosyl-oligosaccharide alpha-1,2-mannosidase: 134539201, 134539248.

Reaction sequence 3 (genes listed for only part of it):
(1) (GlcNAc)3 (Man)5 (Asn)1 => (GlcNAc)3 (Man)3 (Asn)1. G00013 + 2 H2O <=> G00014 + 2 alpha-D-Mannose (R05984, EC 3.2.1.114). Catalysed by alpha-mannosidase II: alpha-Man-IIa (134535806).
(2) (GlcNAc)3 (Man)3 (Asn)1 => (GlcNAc)4 (Man)3 (Asn)1. UDP-N-acetyl-D-glucosamine + G00014 <=> UDP + G00015 (R05985, EC 2.4.1.143). Catalysed by alpha-1,6-mannosyl-glycoprotein beta-1,2-N-acetylglucosaminyltransferase: 134542370, 134542371.
(3) (GlcNAc)4 (Man)3 (Asn)1 => (GlcNAc)5 (Man)3 (Asn)1. UDP-N-acetyl-D-glucosamine + G00015 <=> UDP + G00019 (R05986, EC 2.4.1.144). Catalysed by beta-1,4-mannosyl-glycoprotein beta-1,4-N-acetylglucosaminyltransferase: 134530930.
(4) From the product of step 2: (GlcNAc)4 (Man)3 (Asn)1 => (GlcNAc)5 (Man)3 (Asn)1. UDP-N-acetyl-D-glucosamine + G00015 <=> UDP + G00020 (R05987, EC 2.4.1.145). Catalysed by alpha-1,3-mannosylglycoprotein beta-1,4-N-acetylglucosaminyltransferase A/B: Mgat4a (134540863).
(5) (GlcNAc)5 (Man)3 (Asn)1 => (GlcNAc)6 (Man)3 (Asn)1. Reaction R05991. No gene is listed for this step.
(6) (GlcNAc)6 (Man)3 (Asn)1 => (GlcNAc)7 (Man)3 (Asn)1. Reaction R05992. No gene is listed for this step.
(7) From the product of step 2: (GlcNAc)4 (Man)3 (Asn)1 => Core fucose. GDP-L-fucose + G00015 <=> GDP + Core fucose (R05988, EC 2.4.1.68). Catalysed by glycoprotein 6-alpha-L-fucosyltransferase: FucT6 (134528289).
(8) Core fucose => (Gal)2 (GlcNAc)4 (LFuc)1 (Man)3 (Asn)1. Reaction R05989. No gene is listed for this step.
(9) (Gal)2 (GlcNAc)4 (LFuc)1 (Man)3 (Asn)1 => DS 3. Reaction R05990. No gene is listed for this step.

Further reactions:
(Glc)3 (GlcNAc)2 (Man)9 (PP-Dol)1 + Protein asparagine => Dolichyl diphosphate + (Glc)3 (GlcNAc)2 (Man)9 (Asn)1. Protein asparagine + G00008 <=> Dolichyl diphosphate + G00009 (R05976, EC 2.4.99.18). Catalysed by dolichyl-diphosphooligosaccharide---protein glycosyltransferase: Stt3B (134535989), Stt3A (134537692); dolichyl-diphosphooligosaccharide---protein glycosyltransferase subunit 1 (ribophorin I): 134538700; dolichyl-diphosphooligosaccharide---protein glycosyltransferase subunit 2 (ribophorin II): OstDelta (134527469); dolichyl-diphosphooligosaccharide---protein glycosyltransferase subunit DDOST/WBP1: Ost48 (134539018); dolichyl-diphosphooligosaccharide---protein glycosyltransferase subunit MAGT1/TUSC3: Ostgamma (134531110); oligosaccharyltransferase complex subunit OSTC: 134537297; transmembrane protein 258: kud (134541236); dolichyl-diphosphooligosaccharide--protein glycosyltransferase subunit KCP2: 134542464.
Dolichol => Dolichyl phosphate. CTP + Dolichol <=> CDP + Dolichyl phosphate (R01018, EC 2.7.1.108). Catalysed by dolichol kinase: Dolk (134535225).
GDP-mannose + Dolichyl phosphate => Dolichyl phosphate D-mannose. GDP-mannose + Dolichyl phosphate <=> GDP + Dolichyl phosphate D-mannose (R01009, EC 2.4.1.83). Catalysed by dolichol-phosphate mannosyltransferase: Dpm1 (134528378).
(GlcNAc)2 (Man)5 (Asn)1 => (GlcNAc)3 (Man)5 (Asn)1. UDP-N-acetyl-D-glucosamine + G00012 <=> UDP + G00013 (R05983, EC 2.4.1.101). Catalysed by alpha-1,3-mannosyl-glycoprotein beta-1,2-N-acetylglucosaminyltransferase: 134534349.
Dolichyl diphosphate => Dolichyl phosphate. Dolichyl diphosphate + H2O <=> Dolichyl phosphate + Orthophosphate (R01004, EC 3.6.1.43). Catalysed by dolichyldiphosphatase: 134537820.
Polyprenol => Dolichol. Dolichol + NADP+ <=> Polyprenol + NADPH + H+ (R12299, EC 1.3.1.94). Catalysed by 3-oxo-5-alpha-steroid 4-dehydrogenase 3 / polyprenol reductase: 134531108.
ditrans,polycis-Polyprenal => Dolichal. Dolichal + NADP+ <=> ditrans,polycis-Polyprenal + NADPH + H+ (R13444, EC 1.3.1.94). Catalysed by 3-oxo-5-alpha-steroid 4-dehydrogenase 3 / polyprenol reductase: 134531108.

Interactions and regulation (reference wiring, genes placed by orthology):
Key: -> activation, -| inhibition, => induced expression, =| repressed expression, --- binding, -+- dissociation, ..> indirect effect, -/- lost interaction, ... state change.
alpha-Man-Ib is linked to 134539201 [MAN1A_C]/134539248 [MAN1A_C] (relation type not given)
134539201 [MAN1A_C]/134539248 [MAN1A_C] is linked to 134534349 [MGAT1] (relation type not given)

The pathway described above: N-Glycan biosynthesis - Bacillus rossius redtenbacheri
KEGG pathway bror00510
Class: Metabolism > Glycan biosynthesis and metabolism

N-glycans or asparagine-linked glycans are major constituents of glycoproteins in eukaryotes. N-glycans are covalently attached to asparagine with the consensus sequence of Asn-X-Ser/Thr by an N-glycosidic bond, GlcNAc b1- Asn. Biosynthesis of N-glycans begins on the cytoplasmic face of the ER membrane with the transferase reaction of UDP-GlcNAc and the lipid-like precursor P-Dol (dolichol phosphate) to generate GlcNAc a1- PP-Dol. After sequential addition of monosaccharides by ALG glycosyltransferases, the N-glycan precursor is attached by the OST (oligosaccharyltransferase) complex to the polypeptide chain that is being synthesized and translocated through the ER membrane. The protein-bound N-glycan precursor is subsequently trimmed, extended, and modified in the ER and Golgi by a complex series of reactions catalyzed by membrane-bound glycosidases and glycosyltransferases. N-glycans thus synthesized are classified into three types: high-mannose type, complex type, and hybrid type. Defects in N-glycan biosynthesis lead to a variety of human diseases known as congenital disorders of glycosylation.

Modules complete in this genome:
N-glycan precursor biosynthesis (M00055)
N-glycan precursor trimming (M00073)
